Vesicle trafficking > post-Golgi trafficking > target membrane fusion > membrane fusion complexes > Qc-type SNARE components > SYP6-group component
Triticum turgidum, MapMan bin assignment (PLAZA 5.0)

Identifier: 22.3.5.1.4.2
Parent bin: Vesicle trafficking > post-Golgi trafficking > target membrane fusion > membrane fusion complexes > Qc-type SNARE components

Genes assigned to this bin (4):
TRITD3Bv1G273480, TRITD4Av1G160640, TRITD4Bv1G043770, TRITD3Av1G277150
